Transferases: transferring sulfur-containing groups (EC 2.8) in the metabolic network rhea_MYCMM of Mycobacterium marinum (strain ATCC BAA-535 / M)

- lipoyl synthase: 2 oxidized [2Fe-2S]-[ferredoxin] + [[Fe-S] cluster scaffold protein carrying a second [4Fe-4S](2+) cluster] + N(6)-octanoyl-L-lysyl-[protein] + 2 S-adenosyl-L-methionine <=> 2 reduced [2Fe-2S]-[ferredoxin] + N(6)-[(R)-dihydrolipoyl]-L-lysyl-[protein] + [[Fe-S] cluster scaffold protein] + 2 5'-deoxyadenosine + 2 hydrogen sulfide + 4 Fe(3+) + 2 L-methionine [generic compartment 1]. Genes: MMAR_3286. EC 2.8.1.8
- biotin synthase: (4R,5S)-dethiobiotin + 2 reduced [2Fe-2S]-[ferredoxin] + (sulfur carrier)-SH + 2 S-adenosyl-L-methionine <=> 2 oxidized [2Fe-2S]-[ferredoxin] + (sulfur carrier)-H + 2 5'-deoxyadenosine + biotin + 2 L-methionine [generic compartment 1]. Genes: MMAR_2387. EC 2.8.1.6
- thiazole synthase: [ThiS sulfur-carrier protein]-C-terminal Gly-Gly + 2-[(2R,5Z)-2-carboxy-4-methylthiazol-5(2H)-ylidene]ethyl phosphate + 2 H2O <=> [ThiS sulfur-carrier protein]-C-terminal-Gly-aminoethanethioate + 2-iminoacetate + 1-deoxy-D-xylulose 5-phosphate [generic compartment 1]. Genes: MMAR_0720. EC 2.8.1.10
- tRNA-2-methylthio-N(6)-dimethylallyladenosine synthase: N(6)-dimethylallyladenosine(37) in tRNA + (sulfur carrier)-SH + AH2 + 2 S-adenosyl-L-methionine <=> 2-methylsulfanyl-N(6)-dimethylallyladenosine(37) in tRNA + (sulfur carrier)-H + S-adenosyl-L-homocysteine + 5'-deoxyadenosine + A + L-methionine [generic compartment 1]. Genes: MMAR_1566 or MMAR_1979. EC 2.8.4.3
- tRNA-uridine 2-sulfurtransferase: L-cysteinyl-[protein] + 2-thiouridine(34) in tRNA + diphosphate + AMP + A <=> S-sulfanyl-L-cysteinyl-[protein] + uridine(34) in tRNA + AH2 + ATP [generic compartment 1]. Genes: MMAR_1690. EC 2.8.1.13
